Organism: Pseudomonas mosselii. Proteins placed by automatic annotation (unreviewed entries).

Member: preQ1 synthase (EC 1.7.1.13). Genes: queF (FEM01_14230, A0A5R8YZX9)
  7-aminomethyl-7-carbaguanine + 2 NADP(+) = 7-cyano-7-carbaguanine + 2 NADPH + 3 H(+) [RHEA:13409]
Member: tRNA-guanosine(34) preQ1 transglycosylase (EC 2.4.2.29). Genes: tgt (FEM01_08115, A0A5R8ZF53)
  7-aminomethyl-7-carbaguanine + guanosine(34) in tRNA = 7-aminomethyl-7-carbaguanosine(34) in tRNA + guanine [RHEA:24104]
Member: S-adenosylmethionine:tRNA ribosyltransferase-isomerase (EC 2.4.99.17). Genes: queA (FEM01_08120, A0A5R8ZD33)
  7-aminomethyl-7-carbaguanosine(34) in tRNA + S-adenosyl-L-methionine = epoxyqueuosine(34) in tRNA + adenine + L-methionine + 2 H(+) [RHEA:32155]
Member: epoxyqueuosine reductase (EC 1.17.99.6). Genes: queG (FEM01_09350, A0A5R8Z7E7)
  epoxyqueuosine(34) in tRNA + AH2 = queuosine(34) in tRNA + A + H2O [RHEA:32159]

Pathway: tRNA-queuosine biosynthesis (trna modification) in Pseudomonas mosselii.
